A KEGG organism pathway
Organism: Hwangdonia lutea (Prokaryotes > Bacteria > Bacteroidota > Hwangdonia)
Projected from a reference pathway through KEGG orthologs, so not all of it need apply to this organism.
Only part of this genome's gene assignments is listed here.

## Reaction sequence 1
1. Propanoyl-CoA => (S)-Methylmalonyl-CoA. ATP + Propanoyl-CoA + HCO3- <=> ADP + Orthophosphate + (S)-Methylmalonyl-CoA (R01859, EC 6.4.1.3). Catalysed by propionyl-CoA carboxylase beta subunit: RNZ46_16720.
2. (S)-Methylmalonyl-CoA <=> (R)-Methylmalonyl-CoA. (R)-Methylmalonyl-CoA <=> (S)-Methylmalonyl-CoA (R02765, EC 5.1.99.1). Catalysed by methylmalonyl-CoA/ethylmalonyl-CoA epimerase: mce (RNZ46_06855).
3. (R)-Methylmalonyl-CoA <=> Succinyl-CoA (R00833, EC 5.4.99.2). Catalysed by methylmalonyl-CoA mutase: RNZ46_12105.

## Further reactions
  4-Methyl-2-oxopentanoate + Thiamin diphosphate => 3-Methyl-1-hydroxybutyl-ThPP. 4-Methyl-2-oxopentanoate + Thiamin diphosphate <=> 3-Methyl-1-hydroxybutyl-ThPP + CO2 (R07601, EC 1.2.4.4). Catalysed by 2-oxoisovalerate dehydrogenase E1 component: RNZ46_14885.
  3-Methyl-1-hydroxybutyl-ThPP + Enzyme N6-(lipoyl)lysine <=> [Dihydrolipoyllysine-residue (2-methylpropanoyl)transferase] S-(3-methylbutanoyl)dihydrolipoyllysine + Thiamin diphosphate (R07602, EC 1.2.4.4). Catalysed by 2-oxoisovalerate dehydrogenase E1 component: RNZ46_14885.
  Enzyme N6-(dihydrolipoyl)lysine => Enzyme N6-(lipoyl)lysine. Enzyme N6-(dihydrolipoyl)lysine + NAD+ <=> Enzyme N6-(lipoyl)lysine + NADH + H+ (R07618, EC 1.8.1.4). Catalysed by dihydrolipoyl dehydrogenase: lpdA (RNZ46_01840), lpdA (RNZ46_01945).
  3-Methyl-2-oxobutanoic acid + Thiamin diphosphate => 2-Methyl-1-hydroxypropyl-ThPP. 3-Methyl-2-oxobutanoic acid + Thiamin diphosphate <=> 2-Methyl-1-hydroxypropyl-ThPP + CO2 (R07599, EC 1.2.4.4). Catalysed by 2-oxoisovalerate dehydrogenase E1 component: RNZ46_14885.
  2-Methyl-1-hydroxypropyl-ThPP + Enzyme N6-(lipoyl)lysine <=> [Dihydrolipoyllysine-residue (2-methylpropanoyl)transferase] S-(2-methylpropanoyl)dihydrolipoyllysine + Thiamin diphosphate (R07600, EC 1.2.4.4). Catalysed by 2-oxoisovalerate dehydrogenase E1 component: RNZ46_14885.
  (S)-3-Methyl-2-oxopentanoic acid + Thiamin diphosphate => 2-Methyl-1-hydroxybutyl-ThPP. (S)-3-Methyl-2-oxopentanoic acid + Thiamin diphosphate <=> 2-Methyl-1-hydroxybutyl-ThPP + CO2 (R07603, EC 1.2.4.4). Catalysed by 2-oxoisovalerate dehydrogenase E1 component: RNZ46_14885.
  Enzyme N6-(lipoyl)lysine + 2-Methyl-1-hydroxybutyl-ThPP => [Dihydrolipoyllysine-residue (2-methylpropanoyl)transferase] S-(2-methylbutanoyl)dihydrolipoyllysine + Thiamin diphosphate. 2-Methyl-1-hydroxybutyl-ThPP + Enzyme N6-(lipoyl)lysine <=> [Dihydrolipoyllysine-residue (2-methylpropanoyl)transferase] S-(2-methylbutanoyl)dihydrolipoyllysine + Thiamin diphosphate (R07604, EC 1.2.4.4). Catalysed by 2-oxoisovalerate dehydrogenase E1 component: RNZ46_14885.
  2-Methylacetoacetyl-CoA => Propanoyl-CoA + Acetyl-CoA. Propanoyl-CoA + Acetyl-CoA <=> CoA + 2-Methylacetoacetyl-CoA (R00927, EC 2.3.1.16). Catalysed by acetyl-CoA acyltransferase: RNZ46_10560.
  Acetyl-CoA <=> Acetoacetyl-CoA. 2 Acetyl-CoA <=> CoA + Acetoacetyl-CoA (R00238, EC 2.3.1.16). Catalysed by acetyl-CoA acyltransferase: RNZ46_10560.

Name of this pathway: Valine, leucine and isoleucine degradation - Hwangdonia lutea
KEGG pathway hws00280
Class: Metabolism > Amino acid metabolism
